# RNA processing > RNA modification > mRNA methylation

Organism: Eragrostis curvula
Source: MapMan bin assignment (PLAZA 5.0)

RNA processing > RNA modification > mRNA methylation > adenosine N6-methylation (7):
EJB05_22147, EJB05_19472, EJB05_52124, EJB05_08010, EJB05_47996, EJB05_23928, EJB05_05967

RNA processing > RNA modification > mRNA methylation > N6-methyladenosine methylation reading (17):
EJB05_04509 EJB05_54702 EJB05_39364 EJB05_33470 EJB05_51598 EJB05_47702 EJB05_07957 EJB05_26628 EJB05_17427 EJB05_07956 EJB05_15172 EJB05_04089 EJB05_15116 EJB05_17409 EJB05_09779 EJB05_55711 EJB05_34504

RNA processing > RNA modification > mRNA methylation > N6-methyladenosine demethylation (1):
EJB05_46398

RNA processing > RNA modification > mRNA methylation > N6-methylated AMP degradation (2):
EJB05_10717 EJB05_56737

Identifier: 16.5.8
Parent bin: RNA processing > RNA modification
Child terms with annotated genes: RNA processing > RNA modification > mRNA methylation > adenosine N6-methylation (7); RNA processing > RNA modification > mRNA methylation > N6-methyladenosine methylation reading (17); RNA processing > RNA modification > mRNA methylation > N6-methyladenosine demethylation (1); RNA processing > RNA modification > mRNA methylation > N6-methylated AMP degradation (2)
